Organism: Digitaria exilis
Source: MapMan bin assignment (PLAZA 5.0)

Subunit alpha (5):
Dexi9B01G0023870 Dexi9A01G0024250 Dexi9B01G0023890 Dexi9A01G0024270 Dexi9B01G0023880

Subunit beta (6):
Dexi9A01G0024640, Dexi4B01G0007940, Dexi4A01G0007610, Dexi9B01G0023490, Dexi9A01G0045500, Dexi9B01G0044820

MapMan bin: RNA biosynthesis > RNA polymerase II-dependent transcription > transcription initiation > TFIIe basal transcription factor heterodimer
Identifier: 15.3.3.3
Parent bin: RNA biosynthesis > RNA polymerase II-dependent transcription > transcription initiation
Child terms with annotated genes: RNA biosynthesis > RNA polymerase II-dependent transcription > transcription initiation > TFIIe basal transcription factor heterodimer > subunit alpha (5); RNA biosynthesis > RNA polymerase II-dependent transcription > transcription initiation > TFIIe basal transcription factor heterodimer > subunit beta (6)
